ATP biosynthesis

Organism: Volvox carteri
Source: VcarteriCyc enzyme list, placed on PMN pathways by enzyme name (computationally predicted pathway/genome database)

Identifier: PWY-7980
Pathway class: Generation of Precursor Metabolites and Energy
Linked pathways: ATP -> adenosine deoxyribonucleotides de novo biosynthesis II; ADP -> adenosine ribonucleotides de novo biosynthesis
Evidence in the reference record: experimental

Reaction steps:
1. ADP [in] + phosphate [in] + 4 H+ [out] <=> ATP [in] + H2O [in] + 3 H+ [in] (EC 7.1.2.2; ATPSYN-RXN; location: inner membrane (sensu Gram-negative Bacteria))
   enzyme: ATP synthase, encoded by Vocar.0029s0010, Vocar.0026s0002, Vocar.0009s0371, Vocar.0009s0231, Vocar.0009s0053, Vocar.0006s0125, Vocar.0005s0472, Vocar.0012s0028, Vocar.0012s0205, Vocar.0001s0892, Vocar.0002s0456, Vocar.0008s0311, Vocar.0016s0055, Vocar.0016s0045

Genes (14): Vocar.0029s0010, Vocar.0026s0002, Vocar.0009s0371, Vocar.0009s0231, Vocar.0009s0053, Vocar.0006s0125, Vocar.0005s0472, Vocar.0012s0028, Vocar.0012s0205, Vocar.0001s0892, Vocar.0002s0456, Vocar.0008s0311, Vocar.0016s0055, Vocar.0016s0045
